One subsystem of Tepidimonas_charontis (FreilichLab/Supplementary_methanogenesis), a genome-scale metabolic model of Tepidimonas charontis: 6 reactions and 1 gene.
The model file names no subsystems; reactions are grouped by the subsystem or pathway that their identifiers have in BiGG, VMH, KEGG or MetaCyc, so a group may be only a fragment of its pathway.

reaction | equation | compartment | EC | gene rule | PMID
hydroxycinnamoyl CoA anthocyanidin 3 5 diglucoside 5 O glucoside 6 O hydroxycinnamoyltransferase | Delphin + 4-Coumaroyl-CoA <-> CoA + Delphinidin 3-O-beta-D-glucoside 5-O-(6-coumaroyl-beta-D-glucoside) | cytosol_0 | 2.3.1.153 | fig_6666666_941700_peg_1628 | -
hydroxycinnamoyl CoA anthocyanidin 3 5 diglucoside 5 O glucoside 6 O hydroxycinnamoyltransferase | Delphin + Caffeoyl-CoA <-> CoA + Delphinidin 3-glucoside 5-caffoyl-glucoside | cytosol_0 | 2.3.1.153 | fig_6666666_941700_peg_1628 | -
hydroxycinnamoyl CoA anthocyanidin 3 5 diglucoside 5 O glucoside 6 O hydroxycinnamoyltransferase | Pelargonin + 4-Coumaroyl-CoA <-> Pelargonidin 3-O-beta-D-glucoside 5-O-(6-coumaroyl-beta-D-glucoside) + CoA | cytosol_0 | 2.3.1.153 | fig_6666666_941700_peg_1628 | -
hydroxycinnamoyl CoA anthocyanidin 3 5 diglucoside 5 O glucoside 6 O hydroxycinnamoyltransferase | Pelargonin + Caffeoyl-CoA <-> CoA + Pelargonidin 3-glucoside 5-caffeoylglucoside | cytosol_0 | 2.3.1.153 | fig_6666666_941700_peg_1628 | -
hydroxycinnamoyl CoA anthocyanidin 3 5 diglucoside 5 O glucoside 6 O hydroxycinnamoyltransferase | Cyanin + 4-Coumaroyl-CoA <-> Cyanidin 3-O-beta-D-glucoside 5-O-(6-coumaroyl-beta-D-glucoside) + CoA | cytosol_0 | 2.3.1.153 | fig_6666666_941700_peg_1628 | -
hydroxycinnamoyl CoA anthocyanidin 3 5 diglucoside 5 O glucoside 6 O hydroxycinnamoyltransferase | Cyanin + Caffeoyl-CoA <-> CoA + Cyanidin 3-glucoside 5-caffeoylglucoside | cytosol_0 | 2.3.1.153 | fig_6666666_941700_peg_1628 | -

Subsystem: Anthocyanin biosynthesis